RNA processing > organelle machinery > pre-mRNA splicing > plastidial RNA splicing > group-II intron splicing > splicing factor (PBF2)
Marchantia polymorpha, MapMan bin assignment (PLAZA 5.0)

Identifier: 16.11.4.1.1.12
Parent bin: RNA processing > organelle machinery > pre-mRNA splicing > plastidial RNA splicing > group-II intron splicing

Genes assigned to this bin (1):
- Mapoly0002s0203
